Zeatin biosynthesis in Burkholderia vietnamiensis (strain G4 / LMG 22486)
Subsystem of Path2Models BMID000000141232, a genome-scale metabolic model of Burkholderia vietnamiensis (strain G4 / LMG 22486). It holds 1 reaction and 1 gene.
The model assigns no subsystems; reactions are grouped by the KEGG pathway of their KEGG reaction, so a group may be only a fragment of its pathway. Arrows are two-way because the pipeline did not curate directions.

- Dimethylallyl diphosphate + polynucleotide ⇌ diphosphate(3-) + tRNA containing 6-isopentenyladenosine in the intracellular. delta2-isopentenyl-diphosphate:tRNA isopentenyltransferase (EC 2.5.1.75, 2.5.1.8), encoded by Bcep1808_0723.